Lipoprotein biosynthesis (diacylglyceryl transfer) in Sphingomonas glacialis

Class: Protein modification. Proteins placed by automatic annotation (unreviewed entries).

Member: phosphatidylglycerol--prolipoprotein diacylglyceryl transferase (EC 2.5.1.145). Genes: lgt (EAH76_21715, A0A502FF37), lgt (EAH76_14210, A0A502FU90)
  L-cysteinyl-[prolipoprotein] + a 1,2-diacyl-sn-glycero-3-phospho-(1'-sn-glycerol) = an S-1,2-diacyl-sn-glyceryl-L-cysteinyl-[prolipoprotein] + sn-glycerol 1-phosphate + H(+) [RHEA:56712]
